Amino acid metabolism > biosynthesis > glutamate family > glutamate-derived amino acids > ornithine > N-acetylglutamate kinase
Davidia involucrata, MapMan bin assignment (PLAZA 5.0)

Identifier: 4.1.1.1.1.2
Parent bin: Amino acid metabolism > biosynthesis > glutamate family > glutamate-derived amino acids > ornithine

Genes assigned to this bin (1):
- Dinv09453
